Exchange and demand reactions in Chlorella ohadii
Subsystem of Chlorella Ohadii GEM (fayazsoleymani/c_ohadii_GEM), a genome-scale metabolic model of Chlorella ohadii. It holds 21 reactions.

Boundary reactions, extracellular, leaves the system: H2O; H+; phosphate; ammonium; sulfate; Fe2+; CO2; Mg2+; hn; oxygen.
Boundary reactions, extracellular, enters the system: H2O; H+; phosphate; ammonium; sulfate; Fe2+; CO2; Mg2+; hn; oxygen.
Boundary reactions, 0, both ways: Pool.